pentose phosphate pathway (non-oxidative branch)

Organism: Amaranthus hypochondriacus
Source: AhypochondriacusCyc enzyme list, placed on PMN pathways by enzyme name (computationally predicted pathway/genome database)

Identifier: NONOXIPENT-PWY
Pathway class: Pentose Phosphate Pathways
Part of: pentose phosphate pathway
Linked pathways: D-ribulose 5-phosphate -> pentose phosphate pathway (oxidative branch) I
Evidence in the reference record: experimental

Summary (from the reference record of this pathway):
General Information: The pentose phosphate pathway is an alternative way of oxidizing glucose. This oxidation is coupled with NADPH synthesis. The pathway has two primary reaction sequences: the pentose phosphate pathway (oxidative branch) I and the pentose phosphate pathway (non-oxidative branch). In the former, β-D-glucose 6-phosphate is oxidized to D-ribulose 5-phosphate; this step is the source of reducing equivalents for biosynthesis reactions in the shape of NADPH. The subsequent non-oxidative portion (the branch represented here) represents a series of transaldolase and transketolase reactions, in which D-ribulose 5-phosphate is converted into β-D-fructofuranose 6-phosphate and D-glyceraldehyde 3-phosphate. As a result this pathway is a source of reducing power and is also important for the conversion of hexoses to pentoses. This pathway is usually understood to be cytosolic. However, it was shown in spinach that the complete set of pentose phosphate pathway enzymes could be found in the chloroplasts of leaf cells, whereas only enzymes covering the first two steps of the pathway could be found in the cytosol [PMID 12228497]. Additional information on the pathway and its enzymatic regulation can be found in.

Reactions in order:
1. D-ribulose 5-phosphate <=> D-xylulose 5-phosphate (EC 5.1.3.1; RIBULP3EPIM-RXN)
   enzyme: ribulose-phosphate 3-epimerase, encoded by AH002844, AH019137, AH017562
2. D-ribulose 5-phosphate <=> D-ribose 5-phosphate (EC 5.3.1.6; RIB5PISOM-RXN)
   enzyme: ribose-5-phosphate isomerase, encoded by AH010789, AH010427
3. D-ribose 5-phosphate + D-xylulose 5-phosphate <=> D-sedoheptulose 7-phosphate + D-glyceraldehyde 3-phosphate (EC 2.2.1.1; 1TRANSKETO-RXN)
   enzyme: transketolase, encoded by AH009115, AH019472
   follows step 1
4. D-sedoheptulose 7-phosphate + D-glyceraldehyde 3-phosphate <=> β-D-fructofuranose 6-phosphate + D-erythrose 4-phosphate (EC 2.2.1.2; TRANSALDOL-RXN)
   enzyme: transaldolase, encoded by AH018560, AH005117
5. D-erythrose 4-phosphate + D-xylulose 5-phosphate <=> β-D-fructofuranose 6-phosphate + D-glyceraldehyde 3-phosphate (EC 2.2.1.1; 2TRANSKETO-RXN)
   enzyme: transketolase, encoded by AH009115, AH019472

Genes (9): AH002844, AH019137, AH017562, AH010789, AH010427, AH009115, AH019472, AH018560, AH005117
